periapical granuloma
Mus musculus, Rat Genome Database disease ontology annotations

Chronic nonsuppurative inflammation of periapical tissue resulting from irritation following pulp disease or endodontic treatment.

Identifier: DOID:4617
Synonyms: apical granuloma; chronic nonsuppurative apical periodontitis; chronic nonsuppurative periapical periodontitis; Dental Granuloma; Dental Granulomas; Periapical Granulomas
Parent terms: is a periapical periodontitis
Evidence codes: ISO sequence orthology

Genes annotated directly (3):
- Ccl7 (C-C motif chemokine ligand 7): ISO PMID:20646081
- Ccr2 (C-C motif chemokine receptor 2): ISO PMID:16101967
- Ccr3 (C-C motif chemokine receptor 3): ISO PMID:11683586
